FMN biosynthesis in Aeromicrobium endophyticum

Class: Cofactor biosynthesis. Proteins placed by automatic annotation (unreviewed entries).

Sub-pathway: FMN from riboflavin (ATP route)
Step 1 of 1: riboflavin kinase (EC 2.7.1.26); FAD synthase (EC 2.7.7.2). Genes: DX116_11470 (A0A371P6A9)
  riboflavin + ATP = FMN + ADP + H(+) [RHEA:14357]
  FMN + ATP + H(+) = FAD + diphosphate [RHEA:17237]
